# Protein biosynthesis > ribosome biogenesis > small ribosomal subunit (SSU) > SSU processome > pre-40S ribosomal subunit nuclear export

Organism: Solanum tuberosum
Source: MapMan bin assignment (PLAZA 5.0)

Protein biosynthesis > ribosome biogenesis > small ribosomal subunit (SSU) > SSU processome > pre-40S ribosomal subunit nuclear export > export factor (Ltv1) (1):
LOC102583152

Protein biosynthesis > ribosome biogenesis > small ribosomal subunit (SSU) > SSU processome > pre-40S ribosomal subunit nuclear export > export factor (Dim2) (1):
- LOC102579439 (RNA-binding protein pno1)

Protein biosynthesis > ribosome biogenesis > small ribosomal subunit (SSU) > SSU processome > pre-40S ribosomal subunit nuclear export > protein kinase (RIO2) (1):
LOC102579428

Identifier: 17.1.3.2.2
Parent bin: Protein biosynthesis > ribosome biogenesis > small ribosomal subunit (SSU) > SSU processome
Child terms with annotated genes: Protein biosynthesis > ribosome biogenesis > small ribosomal subunit (SSU) > SSU processome > pre-40S ribosomal subunit nuclear export > export factor (Ltv1) (1); Protein biosynthesis > ribosome biogenesis > small ribosomal subunit (SSU) > SSU processome > pre-40S ribosomal subunit nuclear export > export factor (Dim2) (1); Protein biosynthesis > ribosome biogenesis > small ribosomal subunit (SSU) > SSU processome > pre-40S ribosomal subunit nuclear export > protein kinase (RIO2) (1)
